Organism: Arabidopsis thaliana
Source: MapMan bin assignment (Mercator4 X4, Ensembl Plants 39)

Genes assigned to this bin (2):
- AT3G11500 (Small nuclear ribonucleoprotein family protein)
- SNRNP-G (Putative small nuclear ribonucleoprotein G)

MapMan bin: RNA processing > RNA splicing > U1/U2/U4/U5-associated Sm accessory ribonucleoprotein complex > Sm-G component
Identifier: 16.4.2.7
Parent bin: RNA processing > RNA splicing > U1/U2/U4/U5-associated Sm accessory ribonucleoprotein complex
